One subsystem of EMBL GEMs Pseudomonas thermotolerans DSM 14292, a genome-scale metabolic model of Pseudomonas thermotolerans DSM 14292: 3 reactions and 2 genes.
The model file names no subsystems; reactions are grouped by the subsystem or pathway that their identifiers have in BiGG, VMH, KEGG or MetaCyc, so a group may be only a fragment of its pathway.

1. Glyoxalate carboligase, EC 4.1.1.47
   2 Glyoxylate + H+ -> 2-Hydroxy-3-oxopropanoate + CO2  (cytosol)
   Genes: WP_026146393.1

2. Glycolate dehydrogenase (NAD), EC 1.1.1.79
   Glyoxylate + H+ + NADH -> Glycolate + NAD+  (cytosol)
   Genes: WP_017939605.1

3. Glycolate dehydrogenase (NADP), EC 1.1.1.79
   Glyoxylate + H+ + NADPH -> Glycolate + NADP+  (cytosol)
   Genes: WP_017939605.1

Subsystem: Glyoxylate Metabolism